L-histidine degradation into L-glutamate in Flavobacterium hydrophilum

Class: Amino-acid degradation. Proteins placed by automatic annotation (unreviewed entries).

Sub-pathway: N-formimidoyl-L-glutamate from L-histidine
Step 1 of 3: histidine ammonia-lyase (EC 4.3.1.3). Genes: hutH (DMB68_08605, A0A2V4CB51)
  L-histidine = trans-urocanate + NH4(+) [RHEA:21232]
Step 2 of 3: urocanate hydratase (EC 4.2.1.49). Genes: DMB68_21575 (A0A2V4BX98)
  4-imidazolone-5-propanoate = trans-urocanate + H2O [RHEA:13101]
Step 3 of 3: imidazolonepropionase (EC 3.5.2.7). Genes: hutI (DMB68_03660, A0A2V4C4M1)
  4-imidazolone-5-propanoate + H2O = N-formimidoyl-L-glutamate [RHEA:23660]
